Organism: Leeuwenhoekiella blandensis MED217. Proteins placed by automatic annotation (unreviewed entries).

Other members. Genes: efp (MED217_08905, A3XP72)

Pathway: polypeptide chain elongation (protein biosynthesis) in Leeuwenhoekiella blandensis MED217.
